SARS coronavirus and innate immunity
Canis familiaris pathway, WikiPathways WP4912
This pathway was inferred from Homo sapiens pathway WP4912.gpml (WP4912_r134670) with a 83.0% conversion rate.
Classified as: type I interferon signaling pathway; Coronavirus infectious disease; severe acute respiratory syndrome; viral infectious disease

SARS-CoV triggers the hosts innate immune system via the type I interferon system in dendritic cells and macrophages, which activate ISRE and IFN-b sentitive promoter elements.

How the pathway is wired (the order is not curated; it follows the arrows of the diagram):
1. IFN-alpha group (IFNA21 (LOC100682977), IFNA10 (LOC100682977), IFNA17 (LOC100682977), IFNA13 (LOC100682977), IFNA6 (LOC100682977), IFNA16 (LOC100682977), IFNA2 (LOC100682977), IFNA7 (LOC100682977), IFNA8 (LOC100682977), IFNA1 (LOC100682977), IFNA14 (LOC100682977), IFNA4 (LOC100682977), IFNA5 (LOC100682977)) stimulates IFNAR2:TYK2:IFNAR1:JAK1 complex
2. IFNAR2:TYK2:IFNAR1:JAK1 complex stimulates STAT1:STAT2 complex
3. STAT1:STAT2 complex is converted to STAT1:STAT2:IRF9 complex (modified by IRF9)
4. STAT1:STAT2:IRF9 complex stimulates ISRE response element [nucleus]
5. IFN-beta (IFNB1) stimulates IFNAR2:TYK2:IFNAR1:JAK1 complex
6. S [vesicle] binds ACE2
7. S [vesicle] leads to [Endocytosis]
8. ACE2 leads to ACE2:S complex
9. [Endocytosis] stimulates DDX58
10. [Endocytosis] stimulates IFIH1
11. IFIH1:DDX58 complex stimulates MAVS
12. MAVS stimulates IKBKE:TBK1:TRAF3 complex
13. S [vesicle] leads to vesicle
14. TICAM1 stimulates IRF3
15. IRF3 is converted to 2xIRF3 complex (catalysed by IKBKE:TBK1:TRAF3 complex)
16. 2xIRF3 complex stimulates IFN-beta response element [nucleus] (PMID 15681410)

Also drawn, without a connecting line: IRF3; TLR3 [vesicle]

Members (18): LOC100682977, STAT1, STAT2, IRF9, IKBKE, TBK1, TRAF3, IFNAR2, IFIH1, TYK2, MAVS, IFNB1, IRF3, IFNAR1, TLR3, ACE2, TICAM1, JAK1

Linked pathways: Endocytosis
Diagram labels: Legend; Phosphorylated protein; SARS virus protein (Spike); SARS virus (with RNA); Cell; Vesicle; Mitochondria; Nucleus; DNA
References:
- Frieman M et al. (2008) SARS coronavirus and innate immunity. Virus Res. PMID 17451827
- Spiegel M et al. (2005) Inhibition of Beta interferon induction by severe acute respiratory syndrome coronavirus suggests a two-step model for activation of interferon regulatory factor 3. J Virol. PMID 15681410